7,8-dihydroneopterin triphosphate biosynthesis in Acipenser ruthenus

Class: Cofactor biosynthesis. Proteins placed by automatic annotation (unreviewed entries).

Sub-pathway: 7,8-dihydroneopterin triphosphate from GTP
Step 1 of 1: GTP cyclohydrolase I (EC 3.5.4.16). Genes: EOD39_0156 (A0A444UGY4), EOD39_5300 (A0A662Z0Z5)
  GTP + H2O = 7,8-dihydroneopterin 3'-triphosphate + formate + H(+) [RHEA:17473]
